allantoin degradation to glyoxylate II

Organism: Prunus avium
Source: SweetcherryCyc enzyme list, placed on PMN pathways by enzyme name (computationally predicted pathway/genome database)

Reactions in order:
[allantoin degradation to ureidoglycolate II (ammonia producing)]
1. (S)-(+)-allantoin [out] + H+ [out] => (S)-(+)-allantoin [in] + H+ [in] (TRANS-RXN0-444; location: inner membrane (sensu Gram-negative Bacteria))
   no enzyme is linked to this step in the database
2. (S)-(+)-allantoin + H2O => H+ + allantoate (EC 3.5.2.5; ALLANTOINASE-RXN)
   enzyme: allantoinase, encoded by PAV_SC0009361.1_G020.1.BR, PAV_SC0001305.1_G120.1.BR, PAV_SC0002009.1_G040.1.BR
3. 2 H+ + allantoate + H2O => (S)-ureidoglycine + ammonium + CO2 (EC 3.5.3.9; ALLANTOATE-DEIMINASE-RXN)
   enzyme: allantoate amidohydrolase, encoded by PAV_SC0001365.1_G030.1.MK, PAV_SC0000020.1_G070.1.MK
4. (S)-ureidoglycine + H2O => (S)-ureidoglycolate + ammonium (EC 3.5.3.26; URUR-RXN)
   enzyme: (S)-ureidoglycine aminohydrolase, encoded by PAV_SC0000549.1_G220.1.MK
5. 2 H+ + H2O + (S)-ureidoglycolate => 2 ammonium + CO2 + glyoxylate (EC 3.5.1.116; UREIDOGLYCOLATE-HYDROLASE-RXN)
   enzyme: ureidoglycolate amidohydrolase, encoded by PAV_SC0006098.1_G050.1.MK

Genes (7): PAV_SC0009361.1_G020.1.BR, PAV_SC0001305.1_G120.1.BR, PAV_SC0002009.1_G040.1.BR, PAV_SC0001365.1_G030.1.MK, PAV_SC0000020.1_G070.1.MK, PAV_SC0000549.1_G220.1.MK, UAH

Identifier: PWY-5692
Pathway class: Allantoin Degradation
Sub-pathways: allantoin degradation to ureidoglycolate II (ammonia producing)
Evidence in the reference record: experimental
References: PMID 10860551

Summary (from the reference record of this pathway):
As part of the allantoin degradation pathway, allantoate can be converted to S-ureidoglycolate in two routes. In one route (EC 3.5.3.4) the nitrogen is liberated as urea and in the other (EC 3.5.3.9) it is liberated as ammonia (the later route is performed in two steps, via the intermediate a (-)-ureidoglycine). In addition, there are two possible routes from S-ureidoglycolate to glyoxylate: In one route (EC 4.3.2.3) nitrogen is liberated as urea, and the other (EC 3.5.3.19) it is liberated as ammonia. There has been an ongoing debate which of these routes is used by the soy bean plant Glycine max. Early reports found that different cultivars were utilizing different routes [PMID 16664492, 16664133, 16665292, 16666035, 10944160]. Specifically, [PMID 16666035] reported that this plant is the first organism in which the whole pathway proceeds without production of urea, and this pathway is described here. It should be noted that a later study questioned this statement, suggesting that the previous investigations may have been misled by side effects of the enzyme inhibitor used. That study proposed that both cultivars are utilizing the same degradation pathway, in which the route from allantoate to S-ureidoglycolate involves the production of ammonia, while the conversion of S-ureidoglycolate to glyoxylate was carried out by EC 4.3.2.3, resulting in production of urea [PMID 15020640] (see allantoin degradation to glyoxylate III).
